# Polyamine metabolism > spermidine biosynthesis > spermidine synthase

Organism: Cenchrus purpureus
Source: MapMan bin assignment (PLAZA 5.0)

Genes assigned to this bin (1):
- GWHGAORA008978

Identifier: 8.2.2
Parent bin: Polyamine metabolism > spermidine biosynthesis
